# Halobacteriovorax sp. BALOs_7

Carbohydrate-active enzymes of this genome, by CAZy family (locus or protein name [GenBank protein]).
Taxonomy ID: 2109558
Lineage: cellular organisms; Bacteria; Pseudomonadati; Bdellovibrionota; Bacteriovoracia; Bacteriovoracales; Halobacteriovoraceae; Halobacteriovorax; unclassified Halobacteriovorax
Glycoside Hydrolases (GH) in 10 proteins; GlycosylTransferases (GT) in 23 proteins; Carbohydrate Esterases (CE) in 1 proteins; Carbohydrate-Binding Modules (CBM) in 5 proteins

GH3 (1): BALOs_2856 (fragment) [AYF45844.1]
GH14 (1): BALOs_2190 (fragment) [AYF45188.1]
GH23 (3): BALOs_2841 (SlT) [AYF45830.1]; BALOs_3006 (SlT) (fragment) [AYF45988.1]; BALOs_1272 (SlT) [AYF44279.1]
GH23+CBM50 (1): BALOs_2623 (MltD) [AYF45617.1]
GH23+CBM50+CBM50+CBM50 (2): BALOs_0976 (MltD) [AYF43986.1]; BALOs_1179 (MltD) [AYF44186.1]
GH103 (1): BALOs_1063 (MltB) [AYF44073.1]
GH171 (1): BALOs_1515 [AYF44516.1]
GT2 (3): BALOs_0034 [AYF43058.1]; BALOs_0015 [AYF43040.1]; BALOs_2121 [AYF45119.1]
GT4 (6): BALOs_0029 (WbtD) [AYF43053.1]; BALOs_1180 [AYF44187.1]; BALOs_0807 [AYF43817.1]; BALOs_0798 (fragment) [AYF43808.1]; BALOs_0013 (PglJ) [AYF43038.1]; BALOs_0325 [AYF43340.1]
GT9 (3): BALOs_0118 [AYF43139.1]; BALOs_1274 [AYF44281.1]; BALOs_1283 (OpsX) [AYF44286.1]
GT19 (1): BALOs_0449 (LpxB) (fragment) [AYF43461.1]
GT28 (1): BALOs_2651 (MurG) [AYF45644.1]
GT51 (3): BALOs_2771 (MtgA) [AYF45761.1]; BALOs_2945 (MrcA) [AYF45928.1]; BALOs_3011 (MrcB) [AYF45992.1]
GT119 (2): BALOs_0095 (FtsW) [AYF43116.1]; BALOs_0509 (RodA) [AYF43521.1]
GT121 (1): BALOs_0009 [AYF43034.1]
GTnc (3): BALOs_1622 [AYF44622.1]; BALOs_2271 [AYF45269.1]; BALOs_0120 [AYF43141.1]
CE11 (1): BALOs_2931 (LpxC) [AYF45914.1]
CBM50 (1): BALOs_2297 [AYF45295.1]
CBM50+CBM50 (1): BALOs_2993 [AYF45975.1]